Type III secretion system in Urechidicola croceus LPB0138

Genome GCF_001761325.1 (Bacteroidota); 2 of 37 orthologous groups present.

- MltE, Lytic murein transglycosylase or regulatory protein (may contain LysM/invasin domain), includes type III secretion system proteins IagB/IpgF/YsaH (COG0741): LPB138_RS04505 (WP_070236129.1, 314 aa), LPB138_RS10410 (WP_070237230.1, 526 aa)
- YopM, Type III secretion system effector YopM, contains leucine-rich repeats (COG4886): LPB138_RS01710 (WP_070235595.1, 304 aa), LPB138_RS02035 (WP_070235646.1, 1067 aa)
Not found in this genome: FlgN (COG3418), LcrH (COG6021), LcrQ (COG6030), SctA (COG6009), SctB (COG6010), SctD (COG6011), SctE (COG5613), SctF (COG6012), SctG (COG3126), SctI (COG6013), SctJ (COG4669), SctK (COG6014), SctL (COG1317), SctN (COG1157), SctO (COG6015), SctP (COG6016), SctQ (COG1886), SctR (COG4790), SctS (COG4794), SctT (COG4791), SctU (COG4792), SctV (COG4789), SctW (COG6017), SycN (COG6023), TyeA (COG6024), YlqH (COG2257), YopE (COG6025), YopH (COG5599), YopP (COG6026), YopR (COG6028), YopT (COG6029), YscB (COG6020), YscE (COG6019), YscG (COG6018), YscX (COG6022)
